Pathway: Tyrosine metabolism - Rhizobium brockwellii
KEGG pathway rbw00350
Organism: Rhizobium brockwellii (Prokaryotes > Bacteria > Alphaproteobacteria > Rhizobium)
Derived from the reference map by orthology, which does not show that the pathway is active here.
Class: Metabolism > Amino acid metabolism

[Tyrosine degradation, tyrosine => homogentisate (module M00044, complete in this genome)]
(1) L-Tyrosine <=> 3-(4-Hydroxyphenyl)pyruvate. L-Tyrosine + 2-Oxoglutarate <=> 3-(4-Hydroxyphenyl)pyruvate + L-Glutamate (R00734, EC 2.6.1.1, 2.6.1.57, 2.6.1.9). Catalysed by aspartate aminotransferase: RLCC275e_15530, RLCC275e_25295, RLCC275e_32800; histidinol-phosphate aminotransferase: RLCC275e_05665, RLCC275e_19865, RLCC275e_21370; aromatic-amino-acid transaminase: RLCC275e_20545.
(2) 3-(4-Hydroxyphenyl)pyruvate => Homogentisate. 3-(4-Hydroxyphenyl)pyruvate + Oxygen <=> Homogentisate + CO2 (R02521, EC 1.13.11.27). Catalysed by 4-hydroxyphenylpyruvate dioxygenase: hppD (RLCC275e_07790).
(3) Homogentisate => 4-Maleylacetoacetate. Homogentisate + Oxygen <=> 4-Maleylacetoacetate (R02519, EC 1.13.11.5). Catalysed by homogentisate 1,2-dioxygenase: RLCC275e_07795.
(4) 4-Maleylacetoacetate <=> 4-Fumarylacetoacetate (R03181, EC 5.2.1.2). Catalysed by maleylacetoacetate isomerase: maiA (RLCC275e_03120), maiA (RLCC275e_07805), maiA (RLCC275e_11610).
(5) 4-Fumarylacetoacetate => Acetoacetate + Fumarate. Acetoacetate + Fumarate <=> 4-Fumarylacetoacetate + H2O (R01364, EC 3.7.1.2). Catalysed by fumarylacetoacetate (FAA) hydrolase: RLCC275e_07800.

[Further reactions]
* 2-Hydroxy-5-carboxymethylmuconate semialdehyde <=> 5-Carboxymethyl-2-hydroxymuconate. 2-Hydroxy-5-carboxymethylmuconate semialdehyde + NAD+ + H2O <=> 5-Carboxymethyl-2-hydroxymuconate + NADH + H+ (R04418, EC 1.2.1.60). Catalysed by 5-carboxymethyl-2-hydroxymuconic-semialdehyde dehydrogenase: hpaE (RLCC275e_26650).
* 5-Carboxymethyl-2-hydroxymuconate <=> 5-Carboxy-2-oxohept-3-enedioate (R04379, EC 5.3.3.10). Catalysed by 5-carboxymethyl-2-hydroxymuconate isomerase: RLCC275e_26655.
* 3,4-Dihydroxy-L-phenylalanine => Dopamine. 3,4-Dihydroxy-L-phenylalanine <=> Dopamine + CO2 (R02080, EC 4.1.1.28). Catalysed by aromatic-L-amino-acid/L-tryptophan decarboxylase: RLCC275e_26640.
* L-Tyrosine => Tyramine. L-Tyrosine <=> Tyramine + CO2 (R00736, EC 4.1.1.28). Catalysed by aromatic-L-amino-acid/L-tryptophan decarboxylase: RLCC275e_26640.
* Tyramine => 4-Hydroxyphenylacetaldehyde. Tyramine + H2O + Oxygen <=> 4-Hydroxyphenylacetaldehyde + Ammonia + Hydrogen peroxide (R02382, EC 1.4.3.21, 1.4.3.4). Catalysed by monoamine oxidase: RLCC275e_24185, RLCC275e_30110; primary-amine oxidase: RLCC275e_13115.
* 3-Fumarylpyruvate => Pyruvate + Fumarate. 3-Fumarylpyruvate + H2O <=> Fumarate + Pyruvate (R01085, EC 3.7.1.20). Catalysed by fumarylpyruvate hydrolase: RLCC275e_13675.
* 4-Hydroxyphenylacetate => 3,4-Dihydroxyphenylacetate. 4-Hydroxyphenylacetate + Oxygen + NADH + H+ <=> 3,4-Dihydroxyphenylacetate + NAD+ + H2O (R02698, EC 1.14.14.9). Catalysed by 4-hydroxyphenylacetate 3-monooxygenase: RLCC275e_26710.
* 4-Hydroxyphenylacetaldehyde => 4-Hydroxyphenylethanol. 4-Hydroxyphenylethanol + NAD+ <=> 4-Hydroxyphenylacetaldehyde + NADH + H+ (R04304, EC 1.1.1.90). Catalysed by aryl-alcohol dehydrogenase: RLCC275e_27155.
* 2-Hydroxyhepta-2,4-dienedioate => 2,4-Dihydroxyhept-2-enedioate. 2-Hydroxyhepta-2,4-dienedioate + H2O <=> 2,4-Dihydroxyhept-2-enedioate (R06897, EC 4.2.1.-). Catalysed by 2-oxo-hept-3-ene-1,7-dioate hydratase: hpaH (RLCC275e_26625).
* 2,4-Dihydroxyhept-2-enedioate => Succinate semialdehyde. Succinate semialdehyde + Pyruvate <=> 2,4-Dihydroxyhept-2-enedioate (R01647, EC 4.1.2.52). Catalysed by 4-hydroxy-2-oxoheptanedioate aldolase: hpaI (RLCC275e_26620), RLCC275e_29540.
* Succinate semialdehyde => Succinate. Succinate semialdehyde + NAD+ + H2O <=> Succinate + NADH + H+ (R00713, EC 1.2.1.16). Catalysed by succinate-semialdehyde dehydrogenase / glutarate-semialdehyde dehydrogenase: RLCC275e_22395, RLCC275e_25420, RLCC275e_26065, gabD (RLCC275e_26635), RLCC275e_27010, RLCC275e_27640, RLCC275e_31990.
* Succinate semialdehyde => Succinate. Succinate semialdehyde + NADP+ + H2O <=> Succinate + NADPH + H+ (R00714, EC 1.2.1.16, 1.2.1.79). Catalysed by succinate-semialdehyde dehydrogenase / glutarate-semialdehyde dehydrogenase: RLCC275e_22395, RLCC275e_25420, RLCC275e_26065, gabD, RLCC275e_27010, RLCC275e_27640, RLCC275e_31990.
* 2-Oxohept-3-enedioate => 2,4-Dihydroxyhept-2-enedioate. 2-Oxohept-3-enedioate + H2O <=> 2,4-Dihydroxyhept-2-enedioate (R04132, EC 4.2.1.-). Catalysed by 2-oxo-hept-3-ene-1,7-dioate hydratase: hpaH.
* Dopamine => 3,4-Dihydroxyphenylacetaldehyde. Dopamine + H2O + Oxygen <=> 3,4-Dihydroxyphenylacetaldehyde + Ammonia + Hydrogen peroxide (R04300, EC 1.4.3.21, 1.4.3.4). Catalysed by monoamine oxidase: RLCC275e_24185, RLCC275e_30110; primary-amine oxidase: RLCC275e_13115.
* 3-Methoxytyramine => 3-Methoxy-4-hydroxyphenylacetaldehyde. 3-Methoxytyramine + H2O + Oxygen <=> 3-Methoxy-4-hydroxyphenylacetaldehyde + Hydrogen peroxide + Ammonia (R04890, EC 1.4.3.4). Catalysed by monoamine oxidase: RLCC275e_24185, RLCC275e_30110.
* L-Noradrenaline => 3,4-Dihydroxymandelaldehyde. L-Noradrenaline + H2O + Oxygen <=> 3,4-Dihydroxymandelaldehyde + Ammonia + Hydrogen peroxide (R02532, EC 1.4.3.4). Catalysed by monoamine oxidase: RLCC275e_24185, RLCC275e_30110.
* L-Normetanephrine => 3-Methoxy-4-hydroxyphenylglycolaldehyde. L-Normetanephrine + H2O + Oxygen <=> 3-Methoxy-4-hydroxyphenylglycolaldehyde + Ammonia + Hydrogen peroxide (R04893, EC 1.4.3.4). Catalysed by monoamine oxidase: RLCC275e_24185, RLCC275e_30110.
* L-Adrenaline => 3,4-Dihydroxymandelaldehyde. L-Adrenaline + H2O + Oxygen <=> 3,4-Dihydroxymandelaldehyde + Methylamine + Hydrogen peroxide (R02919, EC 1.4.3.4). Catalysed by monoamine oxidase: RLCC275e_24185, RLCC275e_30110.
* L-Metanephrine => 3-Methoxy-4-hydroxyphenylglycolaldehyde. L-Metanephrine + H2O + Oxygen <=> 3-Methoxy-4-hydroxyphenylglycolaldehyde + Hydrogen peroxide + Methylamine (R04894, EC 1.4.3.4). Catalysed by monoamine oxidase: RLCC275e_24185, RLCC275e_30110.
* 3-Hydroxyphenylacetate => 3,4-Dihydroxyphenylacetate. 3-Hydroxyphenylacetate + Oxygen + NADH + H+ <=> 3,4-Dihydroxyphenylacetate + NAD+ + H2O (R03299, EC 1.14.14.9). Catalysed by 4-hydroxyphenylacetate 3-monooxygenase: RLCC275e_26710.
* 3,4-Dihydroxyphenylethyleneglycol <=> 3,4-Dihydroxymandelaldehyde. 3,4-Dihydroxyphenylethyleneglycol + NAD+ <=> 3,4-Dihydroxymandelaldehyde + NADH + H+ (R04880, EC 1.1.1.1). Catalysed by S-(hydroxymethyl)glutathione dehydrogenase / alcohol dehydrogenase: RLCC275e_27235; alcohol dehydrogenase, propanol-preferring: RLCC275e_04850, RLCC275e_15110, adhP (RLCC275e_25805).

[Modules complete in this genome]
* Tyrosine degradation, tyrosine => homogentisate (M00044)
